# Streptomycin biosynthesis - Vibrio sabulosilitoris MAO6
KEGG pathway vsb00521
Organism: Vibrio sabulosilitoris MAO6
Genes are placed on KEGG's reference pathway by orthology. The organism may not use every step.
Only part of this genome's gene assignments is listed here.
Class: Metabolism > Biosynthesis of other secondary metabolites

Streptomycin is an aminocyclitol-aminoglycoside antibiotic produced by Streptomyces griseus. Streptomycin consists of aminocyclitol (streptidine), 6-deoxyhexose (streptose), and N-methyl-L-glucosamine moieties, which are formed by independent biosynthetic pathways. All of the moieties are derived from D-glucose. The streptidine moiety is synthesized via myo-inositol, which is then oxidized at C-1 and transaminated to give scyllo-inosamine. After phosphorylation, the compound is transamidinated by arginine. The same procedure is repeated at the C-3 position. The streptose moiety is made from D-glucose via a dTDP-glucose pathway. The exact biosynthetic route for the N-methyl-L-glucosamine moiety is unknown, though the biosynthetic gene cluster have been proposed.

## Reactions
D-Glucose 1-phosphate <=> D-Glucose 6-phosphate (R08639, EC 5.4.2.2). Catalysed by phosphoglucomutase: pgm (MAO6_26800).
1D-myo-Inositol 3-phosphate => myo-Inositol. 1D-myo-Inositol 3-phosphate + H2O <=> myo-Inositol + Orthophosphate (R01187, EC 3.1.3.25). Catalysed by myo-inositol-1(or 4)-monophosphatase: suhB (MAO6_29010).
